Cellular respiration > oxidative phosphorylation > alternative NAD(P)H dehydrogenase activities > type-II NAD(P)H dehydrogenase activities > NAD(P)H dehydrogenase (NDA)
Erigeron canadensis, MapMan bin assignment (PLAZA 5.0)

Identifier: 2.4.2.1.1
Parent bin: Cellular respiration > oxidative phosphorylation > alternative NAD(P)H dehydrogenase activities > type-II NAD(P)H dehydrogenase activities

Genes assigned to this bin (2):
- ECA234G0679
- ECA248G3762
